Fatty acid biosynthesis in Mycobacterium botniense

Class: Lipid metabolism. Proteins placed by automatic annotation (unreviewed entries).

Other members. Genes: acpM (MBOT_28310, A0A7I9Y066)
